L-leucine biosynthesis in Methanobrevibacter oralis

Class: Amino-acid biosynthesis. Proteins placed by automatic annotation (unreviewed entries).

Sub-pathway: L-leucine from 3-methyl-2-oxobutanoate
Step 2 of 4: 3-isopropylmalate dehydratase (EC 4.2.1.33). Genes: dmdA_2 (MBORA_02730, A0A166BVX1), dmdA_1 (MBORA_02530, A0A166BXQ2), dmdB_1 (MBORA_02720, A0A166CFN7)
  (2R,3S)-3-isopropylmalate = (2S)-2-isopropylmalate [RHEA:32287]
Step 4 of 4: branched-chain-amino-acid transaminase (EC 2.6.1.42). Genes: ilvE (MBORA_13640, A0A166ABK8)
  L-leucine + 2-oxoglutarate = 4-methyl-2-oxopentanoate + L-glutamate [RHEA:18321]
  L-valine + 2-oxoglutarate = 3-methyl-2-oxobutanoate + L-glutamate [RHEA:24813]
  L-isoleucine + 2-oxoglutarate = (S)-3-methyl-2-oxopentanoate + L-glutamate [RHEA:24801]
